Organism: Utricularia gibba
Source: MapMan bin assignment (PLAZA 5.0)

Genes assigned to this bin (2):
- unitig_0.g1004
- unitig_22.g6197

MapMan bin: Protein homeostasis > ubiquitin-proteasome system > ubiquitin-fold protein deconjugation > ubiquitin deconjugation > UBP deubiquitinase activities > deubiquitinase (UBP24)
Identifier: 19.2.3.1.1.9
Parent bin: Protein homeostasis > ubiquitin-proteasome system > ubiquitin-fold protein deconjugation > ubiquitin deconjugation > UBP deubiquitinase activities
